# Naphthalene degradation - Herbiconiux salviae
KEGG pathway hea00626
Organism: Herbiconiux salviae (Prokaryotes > Bacteria > Actinomycetota > Herbiconiux)
Projected from a reference pathway through KEGG orthologs, so not all of it need apply to this organism.
Class: Metabolism > Xenobiotics biodegradation and metabolism

[Reactions]
  1-Hydroxymethylnaphthalene => 1-Naphthaldehyde. 1-Hydroxymethylnaphthalene + NAD+ <=> 1-Naphthaldehyde + NADH + H+ (R06917, EC 1.1.1.1). Catalysed by alcohol dehydrogenase: HL652_07345; S-(hydroxymethyl)glutathione dehydrogenase / alcohol dehydrogenase: HL652_11120, HL652_11160, HL652_11260, HL652_15995; alcohol dehydrogenase, propanol-preferring: HL652_14905.
  (2-Naphthyl)methanol => 2-Naphthaldehyde. (2-Naphthyl)methanol + NAD+ <=> 2-Naphthaldehyde + NADH + H+ (R06927, EC 1.1.1.1). Catalysed by alcohol dehydrogenase: HL652_07345; S-(hydroxymethyl)glutathione dehydrogenase / alcohol dehydrogenase: HL652_11120, HL652_11160, HL652_11260, HL652_15995; alcohol dehydrogenase, propanol-preferring: HL652_14905.
